Target: Hnrnpa2b1
Organism: Rattus norvegicus (translated from human by orthology)
Evidence: text mining, prediction, high-throughput screens or automatic expansion of pathway diagrams; not curated as such by hand
Identifier: F1LNF1

Text-mined or predicted regulation:
1. A0A8I5ZRK7 represses transcription of Hnrnpa2b1 [ExTRI, GEREDB; PMID 10521432]
2. Transcription factors without a cited paper, each regulates transcription of Hnrnpa2b1: A0A0A0MY02, A0A8I6AE94, A6HJ62, A6JMJ5, Atf2, Bcl11a, Cebpd, Egr1, Foxm1, Lef1, Nfatc1, Pax6, Rara, Six5, Smad5, Sox9, Sp4, Stat5b, Znf740 [ReMap, DoRothEA confidence D]; A0A8I5ZMQ8, Ets1 [PAZAR, DoRothEA confidence D]; A6J8V5, A6JNT8, Gtf2b, Taf1, Taf7, Tbp [ENCODE-proximal]; Hsf1 [HOCOMOCO, JASPAR, ReMap, DoRothEA confidence C]; Tfdp1 [ARACNe-GTEx, ReMap, DoRothEA confidence C]